A KEGG organism pathway
Organism: Tannerella forsythia (Prokaryotes > Bacteria > Bacteroidota > Tannerella)
Projected from a reference pathway through KEGG orthologs, so not all of it need apply to this organism.

Interactions and regulation (reference wiring, genes placed by orthology)
BFO_0382 [acrA]/BFO_0811 [acrA]/BFO_2791 [acrA] binds BFO_0387 [acrB]/BFO_0810 [acrB]/BFO_2790 [acrB].
The complex of BFO_0382 [acrA]/BFO_0811 [acrA]/BFO_2791 [acrA] + BFO_0387 [acrB]/BFO_0810 [acrB]/BFO_2790 [acrB] binds BFO_0158 [tolC] group (BFO_0158 [tolC], BFO_0388 [tolC], BFO_0459 [tolC], BFO_0812 [tolC], BFO_1288 [tolC], BFO_2792 [tolC], BFO_3102 [tolC]).
lpxA activates KDO2-lipid A.

Genes
BFO_3363: N-acetylmuramoyl-L-alanine amidase [K01448; EC 3.5.1.28]
degP (BFO_0430): peptidase Do [K04771; EC 3.4.21.107]
BFO_0382: efflux transporter, RND family, MFP subunit [K03585]
BFO_0811: efflux transporter, RND family, MFP subunit [K03585]
BFO_2791: efflux transporter, RND family, MFP subunit [K03585]
BFO_0387: RND transporter, Hydrophobe/Amphiphile Efflux-1 (HAE1)/Heavy Metal Efflux (HME) family, permease protein [K18138]
BFO_0810: RND transporter, Hydrophobe/Amphiphile Efflux-1 (HAE1)/Heavy Metal Efflux (HME) family, permease protein [K18138]
BFO_2790: RND transporter, Hydrophobe/Amphiphile Efflux-1 (HAE1)/Heavy Metal Efflux (HME) family, permease protein [K18138]
BFO_0158: outer membrane efflux protein [K12340]
BFO_0388: outer membrane efflux protein [K12340]
BFO_0459: outer membrane efflux protein [K12340]
BFO_0812: outer membrane efflux protein [K12340]
BFO_1288: outer membrane efflux protein [K12340]
BFO_2792: outer membrane efflux protein [K12340]
BFO_3102: outer membrane efflux protein [K12340]
lpxA (BFO_1368): acyl-[acyl-carrier-protein]-UDP-N-acetylglucosamine O-acyltransferase [K00677; EC 2.3.1.129]

This pathway is Cationic antimicrobial peptide (CAMP) resistance - Tannerella forsythia.
KEGG pathway tfo01503
Class: Human Diseases > Drug resistance: antimicrobial

Cationic antimicrobial peptides (CAMPs) play an important role in host defense against microbial infection and are key components of the innate immune response. These are found among all classes of life ranging from prokaryotes to humans. In addition to the natural peptides, thousands of synthetic variants have been produced. CAMPs weaken the integrity of the bacterial inner and outer membranes and subsequently kill bacterial cells. On the other hand, bacteria have developed a number of mechanisms against CAMPs. These resistance mechanisms include decreased affinity to CAMPs by substitution of anionic cell surface constituents with cationic molecules; biosynthesis and crosslinking of cell envelope components; external trapping mechanisms that bind or neutralize the CAMPs by direct secretion of proteins, or the release of CAMPs binding molecules from the host cell surface; membrane efflux pumps; and production of peptidases.
